Corynebacterium-Pseudopelargi (paromita98/RECONSTRUCTION-OF-GENOME-SCALE-METABOLIC-MODEL): NAD salvage pathway I (PNC VI cycle)
Organism: Corynebacterium pseudopelargi
8 reactions and 2 genes.

reaction | equation | compartment | EC | gene rule | PMID
NAD+ phosphohydrolase | H2O + NAD → 2 H+ + AMP + Nicotinamide ribonucleotide | cytosol | 3.6.1.23, 3.6.1.9, 3.6.1.19 | - | -
ATP:nicotinamide-nucleotide adenylyltransferase | ATP + Nicotinamide ribonucleotide ⇌ PPi + NAD | cytosol | 2.7.7.18 | NZ_CP033898_1_573096_573707 | -
Nicotinamide amidohydrolase | H2O + Nicotinamide → NH3 + Niacin | cytosol | 3.5.1.19 | - | -
Nicotinate D-ribonucleotide:diphosphate phosphoribosyltransferase | PRPP + Niacin → PPi + Nicotinate ribonucleotide | cytosol | 6.3.4.21, 2.4.2.11 | - | -
ATP:nicotinamide-nucleotide adenylyltransferase | ATP + Nicotinate ribonucleotide ⇌ PPi + Deamido-NAD | cytosol | 2.7.7.18 | NZ_CP033898_1_573096_573707 | -
deamido-NAD+:ammonia ligase (AMP-forming) | NH3 + ATP + Deamido-NAD → PPi + 2 H+ + NAD + AMP | cytosol | 6.3.1.5 | NZ_CP033898_1_479416_478607 | -
Deamino-NAD+ nucleotidohydrolase | H2O + Deamido-NAD → 2 H+ + AMP + Nicotinate ribonucleotide | cytosol | 3.6.1.23, 3.6.1.9, 3.6.1.19 | - | -
nicotinic acid mononucleotide pyrophosphorylase | H2O + ATP + PRPP + Niacin → PPi + Phosphate + H+ + ADP + Nicotinate ribonucleotide | cytosol | 6.3.4.21, 2.4.2.11 | - | -